MapMan bin: Chromatin organisation > nucleosome remodeling > ISWI chromatin remodeling complexes > ISWI-CDM complex
Species: Daucus carota
Database: MapMan bin assignment (PLAZA 5.0)
Identifier: 12.4.2.2
Parent bin: Chromatin organisation > nucleosome remodeling > ISWI chromatin remodeling complexes
Child terms with annotated genes: Chromatin organisation > nucleosome remodeling > ISWI chromatin remodeling complexes > ISWI-CDM complex > component DDP (4); Chromatin organisation > nucleosome remodeling > ISWI chromatin remodeling complexes > ISWI-CDM complex > component MSI3 (2)

Chromatin organisation > nucleosome remodeling > ISWI chromatin remodeling complexes > ISWI-CDM complex > component DDP (4):
- DCAR_018746
- DCAR_022735
- DCAR_023770
- DCAR_006144

Chromatin organisation > nucleosome remodeling > ISWI chromatin remodeling complexes > ISWI-CDM complex > component MSI3 (2):
DCAR_013994, DCAR_022811
